Ribosome 50S subunit in Rhizobacter gummiphilus NS21

Genome GCF_002116905.1 (Betaproteobacteria); 33 of 33 orthologous groups present.

- RplA, Ribosomal protein L1 (COG0081): A4W93_RS02595 (WP_085749126.1, 235 aa)
- RplB, Ribosomal protein L2 (COG0090): A4W93_RS02665 (WP_056668527.1, 274 aa)
- RplC, Ribosomal protein L3 (COG0087): A4W93_RS02650 (WP_085749133.1, 224 aa)
- RplD, Ribosomal protein L4 (COG0088): A4W93_RS02655 (WP_085749134.1, 206 aa)
- RplE, Ribosomal protein L5 (COG0094): A4W93_RS02715 (WP_085749141.1, 179 aa)
- RplF, Ribosomal protein L6P/L9E (COG0097): A4W93_RS02730 (WP_085749144.1, 177 aa)
- RplI, Ribosomal protein L9 (COG0359): A4W93_RS13170 (WP_085751035.1, 150 aa)
- RplJ, Ribosomal protein L10 (COG0244): A4W93_RS02600 (WP_085749127.1, 174 aa)
- RplK, Ribosomal protein L11 (COG0080): A4W93_RS02590 (WP_085749125.1, 143 aa)
- RplL, Ribosomal protein L7/L12 (COG0222): A4W93_RS02605 (WP_085749128.1, 125 aa)
- RplM, Ribosomal protein L13 (COG0102): A4W93_RS04840 (WP_085749538.1, 142 aa)
- RplN, Ribosomal protein L14 (COG0093): A4W93_RS02705 (WP_056668504.1, 122 aa)
- RplO, Ribosomal protein L15 (COG0200): A4W93_RS02750 (WP_085749148.1, 143 aa)
- RplP, Ribosomal protein L16/L10AE (COG0197): A4W93_RS02685 (WP_085749137.1, 138 aa)
- RplQ, Ribosomal protein L17 (COG0203): A4W93_RS02790 (WP_085749153.1, 131 aa)
- RplR, Ribosomal protein L18 (COG0256): A4W93_RS02735 (WP_085749145.1, 119 aa)
- RplS, Ribosomal protein L19 (COG0335): A4W93_RS18215 (WP_085751955.1, 117 aa)
- RplT, Ribosomal protein L20 (COG0292): A4W93_RS13890 (WP_056655597.1, 118 aa)
- RplU, Ribosomal protein L21 (COG0261): A4W93_RS24560 (WP_085753114.1, 103 aa)
- RplV, Ribosomal protein L22 (COG0091): A4W93_RS02675 (WP_085754017.1, 109 aa)
- RplW, Ribosomal protein L23 (COG0089): A4W93_RS02660 (WP_056668530.1, 104 aa)
- RplX, Ribosomal protein L24 (COG0198): A4W93_RS02710 (WP_085749140.1, 114 aa)
- RplY, Ribosomal protein L25 (general stress protein Ctc) (COG1825): A4W93_RS05000 (WP_085749566.1, 214 aa)
- RpmA, Ribosomal protein L27 (COG0211): A4W93_RS24555 (WP_085753113.1, 84 aa)
- RpmB, Ribosomal protein L28 (COG0227): A4W93_RS22565 (WP_085752746.1, 77 aa)
- RpmC, Ribosomal protein L29 (COG0255): A4W93_RS02690 (WP_056668511.1, 66 aa)
- RpmD, Ribosomal protein L30/L7E (COG1841): A4W93_RS02745 (WP_085749147.1, 66 aa)
- RpmE, Ribosomal protein L31 (COG0254): A4W93_RS16265 (WP_085751606.1, 84 aa)
- RpmF, Ribosomal protein L32 (COG0333): A4W93_RS23515 (WP_085752925.1, 60 aa)
- RpmG, Ribosomal protein L33 (COG0267): A4W93_RS22570 (WP_056664409.1, 55 aa)
- RpmH, Ribosomal protein L34 (COG0230): A4W93_RS29350 (WP_085754374.1, 44 aa)
- RpmI, Ribosomal protein L35 (COG0291): A4W93_RS13885 (WP_085751167.1, 67 aa)
- RpmJ, Ribosomal protein L36 (COG0257): A4W93_RS02765 (WP_011830995.1, 37 aa)
